AGORA2 Bacteroides graminisolvens DSM 19988: genome-scale metabolic model of Bacteroides graminisolvens DSM 19988 (version 2.01)
AGORA2 reconstructs the metabolism of human-associated microbes: drafts from KBase/ModelSEED refined with the DEMETER pipeline (Heinken et al. 2023, PMID 36658342).

The model has 1350 reactions, 1231 metabolites and 599 genes. Metabolites by compartment: cytosol 961, extracellular space 135, periplasm 135.

Subsystems (reactions, genes):
- Transport, periplasmatic: 266, 0
- Exchange/demand reaction: 147, 98
- Glycerophospholipid metabolism: 128, 13
- Fatty acid synthesis: 121, 16
- Nucleotide interconversion: 52, 27
- Lipopolysaccharide biosynthesis: 30, 13
- Vitamin B12 metabolism: 29, 18
- Glycolysis/gluconeogenesis: 28, 32
- Folate metabolism: 26, 20
- Arginine and proline metabolism: 23, 22
- Valine, leucine, and isoleucine metabolism: 23, 10
- Pentose phosphate pathway: 22, 19
- Starch and sucrose metabolism: 21, 27
- Glycine, serine, alanine, and threonine metabolism: 19, 20
- Peptide metabolism: 18, 4
- Cell wall biosynthesis: 18, 15
- NAD metabolism: 17, 14
- Pentose and glucuronate interconversions: 16, 23
- Citric acid cycle: 16, 18
- Pyruvate metabolism: 14, 15
- Reactions with no subsystem: 14, 6
- Aminosugar metabolism: 13, 19
- Methionine and cysteine metabolism: 13, 15
- Pyrimidine synthesis: 13, 17
- Histidine metabolism: 13, 11
- Purine synthesis: 12, 12
- Vitamin B2 metabolism: 12, 12
- Pyrimidine catabolism: 12, 10
- CoA synthesis: 11, 10
- Phenylalanine metabolism: 11, 10
- Fructose and mannose metabolism: 11, 11
- Vitamin B6 metabolism: 10, 7
- Purine catabolism: 10, 11
- Propanoate metabolism: 10, 15
- Terpenoid backbone biosynthesis: 10, 7
- Lysine metabolism: 9, 8
- Alanine and aspartate metabolism: 9, 13
- Ubiquinone and other terpenoid-quinone biosynthesis: 9, 7
- Tryptophan metabolism: 9, 7
- Thiamine metabolism: 8, 12
- Glutamate metabolism: 8, 11
- Galactose metabolism: 7, 29
- Fatty acid oxidation: 6, 9
- Urea cycle: 6, 5
- Plant polysaccharide degradation: 5, 0
- Tyrosine metabolism: 4, 8
- Nucleotide salvage pathway: 4, 3
- Glyoxylate and dicarboxylate metabolism: 4, 3
- Inositol phosphate metabolism: 4, 2
- Butanoate metabolism: 3, 6
- Glutathione metabolism: 3, 5
- Biotin metabolism: 3, 4
- Transport, extracellular: 3, 0
- Tetrahydrobiopterin metabolism: 3, 2
- Squalene and cholesterol synthesis: 3, 3
- Unassigned: 3, 5
- Others: 3, 3
- Beta-alanine metabolism: 2, 2
- Cholesterol metabolism: 2, 2
- Nucleotide sugar metabolism: 2, 4
- Heme synthesis: 2, 2
- ROS detoxification: 2, 4
- Aminobenzoate degradation: 1, 2
- Methane metabolism: 1, 1
- Ascorbate and aldarate metabolism: 1, 2
- tRNA Charging: 1, 1
- Miscellaneous: 1, 1
- Biosynthesis of siderophore group nonribosomal peptides: 1, 1
- O-glycan degradation: 1, 10
- Nitrogen metabolism: 1, 3
- Vitamin A metabolism: 1, 1
- Lipoate metabolism: 1, 1
- Carbon fixation in photosynthetic organisms: 1, 2
- Selenoamino acid metabolism: 1, 1
- Sulfur metabolism: 1, 1
- Drug metabolism: 1, 0
- Bile acid synthesis: 1, 1

Biomass reaction biomass280: 0.0030965 10-Formyltetrahydrofolate + 0.0030965 2-Demethylmenaquinone 8 + 0.0030965 5-Methyltetrahydrofolate + 0.0030965 acyl carrier protein + 0.025011 Peptidoglycan polymer (n subunits) + 0.0030965 Adenosylcobalamin + 0.42793 L-alanine + 0.0030965 S-Adenosyl-L-methionine + 0.2467 L-arginine + 0.20083 L-asparagine + 0.20083 L-aspartate + 40.1102 ATP + 0.0030965 calcium(2+) + 0.0030965 Chloride + 0.010648 cardiolipin (tetraoctadecanoyl, n-C18:0) + 0.010648 cardiolipin (14-methyl-hexadecanoyl, anteiso-C17) + 0.010648 cardiolipin (15-methyl-hexadecanoyl, iso-C17) + 0.0030965 Coenzyme A + 0.0030965 Co2+ + 0.025011 core oligosaccharide lipid A + 0.084104 CTP + 0.0030965 Cu2+ + 0.076146 L-cysteine + 0.018749 dATP + 0.013295 dCTP + 0.013295 dGTP + DNA replication + 0.02504 dTDP-L-rhamnose + 0.018749 dTTP + 0.0030965 Flavin adenine dinucleotide oxidized + 0.0030965 Fe2+ + 0.0030965 Fe3+ + 0.21909 L-glutamine + 0.21909 L-glutamate + 0.50987 Glycine + 0.0030965 Reduced glutathione + 0.13541 GTP + 35.5403 Water + 0.079264 L-histidine + 0.2418 L-isoleucine + 0.0030965 potassium + 0.02504 KDO(2)-lipid IV(A) with laurate + 0.37539 L-leucine + 0.28544 L-lysine + 0.1278 L-methionine + 0.0030965 magnesium + 0.0030965 Mn2+ + 0.0030965 Menaquinone 8 + 0.0030965 Nicotinamide adenine dinucleotide + 0.0030965 Nicotinamide adenine dinucleotide phosphate + 0.010648 phosphatidylethanolamine (dioctadecanoyl, n-C18:0) + 0.010648 Phosphatidylethanolamine (14-methyl-hexadecanoyl, anteiso-C17) + 0.010648 Phosphatidylethanolamine (15-methyl-hexadecanoyl, iso-C17) + 0.010648 Phosphatidylglycerol (dioctadecanoyl, n-C18:0) + 0.010648 Phosphatidylglycerol (14-methyl-hexadecanoyl, anteiso-C17) + 0.010648 Phosphatidylglycerol (15-methyl-hexadecanoyl, iso-C17) + 0.15452 L-phenylalanine + 0.0030965 Protoheme + 0.18435 L-proline + Protein biosynthesis + 0.0030965 Putrescine + 0.0030965 Pyridoxal 5-phosphate + 0.0030965 Ubiquinone-8 + 0.0030965 Riboflavin + RNA transcription + 0.17946 L-serine + 0.0030965 Siroheme + 0.0030965 sulfate + 0.0030965 Spermidine + 0.0030965 5,6,7,8-Tetrahydrofolate + 0.0030965 Thiamine diphosphate + 0.21107 L-threonine + 0.047202 L-tryptophan + 0.12068 L-tyrosine + 0.025011 Undecaprenyl diphosphate + 0.090832 UTP + 0.35223 L-valine + 0.0030965 Zinc => 0.025011 Peptidoglycan polymer (n-1 subunits) + 40 ADP + 0.0030965 apoprotein + Produced biomass + 0.0030965 Cobinamide + 0.0030965 5,6-Dimethylbenzimidazole + 40 proton + 39.9969 hydrogenphosphate + 0.48461 Diphosphate